mitoYeastGEM (mitoYeast-GEM): Thiamine metabolism
Organism: Saccharomyces cerevisiae S288C
13 reactions and 13 genes.

1. acid phosphatase (secreted), EC 3.1.3.2
   FMN + H2O => phosphate + riboflavin  (extracellular)
   Genes: PHO5 or PHO11 or PHO3 or PHO12

2. adenylate kinase, EC 2.7.4.3
   AMP + ATP => 2 ADP  (cytoplasm)
   Genes: FAP7 or ADK1

3. adenylate kinase, EC 2.7.4.10
   AMP + ATP => 2 ADP  (mitochondrion)
   Genes: ADK2

4. adenylate kinase (GTP), EC 2.7.4.10
   AMP + GTP <=> ADP + GDP  (mitochondrion)
   Genes: ADK2

5. alkaline phosphatase (dihydroneopterin), EC 3.1.3.1, 3.1.3.54, 3.1.7.6
   7,8-dihydroneopterin 3'-triphosphate + 3 H2O => 7,8-dihydroneopterin + 2 H+ + 3 phosphate  (cytoplasm)
   Genes: PHO8

6. hydroxyethylthiazole kinase, EC 2.5.1.3, 2.7.1.50
   5-(2-hydroxyethyl)-4-methylthiazole + ATP => 4-methyl-5-(2-phosphonooxyethyl)thiazole + ADP + H+  (cytoplasm)
   Genes: THI6

7. thiamine-phosphate diphosphorylase, EC 2.5.1.3, 2.7.1.50
   4-amino-2-methyl-5-diphosphomethylpyrimidine + 4-methyl-5-(2-phosphonooxyethyl)thiazole + H+ => diphosphate + TMP  (cytoplasm)
   Genes: THI6

8. hydroxymethylpyrimidine kinase (ATP), EC 2.7.1.49, 2.7.4.7
   4-amino-5-hydroxymethyl-2-methylpyrimidine + ATP => 4-amino-2-methyl-5-phosphomethylpyrimidine + ADP + H+  (cytoplasm)
   Genes: THI20 or THI21 or THI22

9. phosphomethylpyrimidine kinase, EC 2.7.1.49, 2.7.4.7
   4-amino-2-methyl-5-phosphomethylpyrimidine + ATP => 4-amino-2-methyl-5-diphosphomethylpyrimidine + ADP  (cytoplasm)
   Genes: THI20 or THI21 or THI22

10. thiamin diphosphatase, EC 3.1.3.2
   2 H2O + TDP => H+ + 2 phosphate + thiamine  (extracellular)
   Genes: PHO3

11. thiamin phosphatase, EC 3.1.3.2
   H2O + TMP => phosphate + thiamine  (extracellular)
   Genes: PHO3

12. thiamine diphosphokinase, EC 2.7.6.2
   ATP + thiamine => AMP + H+ + TDP  (cytoplasm)
   Genes: THI80

13. thiamine-diphosphate kinase, EC 2.7.6.2
   ATP + TDP => ADP + thiamine(1+) triphosphate(4-)  (cytoplasm)
   Genes: THI80